Organism: Glycine max
Source: MapMan bin assignment (PLAZA 5.0)

Genes assigned to this bin (14):
LOC100775456 LOC100775984 LOC100782697 LOC100785776 LOC100789274 LOC100797400 LOC100805079 LOC100808883 LOC100811877 LOC100813278 LOC100814047 LOC100816179 LOC100817734 LOC102669473

MapMan bin: Cytoskeleton organisation > microtubular network > microtubule dynamics > cortical microtubule organisation > regulatory protein (CORD)
Identifier: 20.1.5.4.2
Parent bin: Cytoskeleton organisation > microtubular network > microtubule dynamics > cortical microtubule organisation
